Wybutosine-tRNA(Phe) biosynthesis in Fusarium oxysporum f. sp. raphani 54005

Class: tRNA modification. Proteins placed by automatic annotation (unreviewed entries).

Member: tRNA 4-demethylwyosine synthase (AdoMet-dependent) (EC 4.1.3.44). Genes: FOQG_14151 (X0BSD7)
  N(1)-methylguanosine(37) in tRNA(Phe) + pyruvate + S-adenosyl-L-methionine = 4-demethylwyosine(37) in tRNA(Phe) + 5'-deoxyadenosine + L-methionine + CO2 + H2O [RHEA:36347]
Member: tRNA(Phe) (4-demethylwyosine(37)-C(7)) aminocarboxypropyltransferase (EC 2.5.1.114). Genes: FOQG_05017 (X0CSI2)
  4-demethylwyosine(37) in tRNA(Phe) + S-adenosyl-L-methionine = 4-demethyl-7-[(3S)-3-amino-3-carboxypropyl]wyosine(37) in tRNA(Phe) + S-methyl-5'-thioadenosine + H(+) [RHEA:36355]
Member: tRNA(Phe) [7-(3-amino-3-carboxypropyl)wyosine(37)-O]-methyltransferase (EC 2.1.1.290); tRNA(Phe) {7-[3-amino-3-(methoxycarbonyl)propyl]wyosine(37)-N}-methoxycarbonyltransferase (EC 2.3.1.231). Genes: FOQG_09997 (X0BVY1)
  7-[(3S)-3-amino-3-carboxypropyl]wyosine(37) in tRNA(Phe) + S-adenosyl-L-methionine = 7-[(3S)-(3-amino-3-methoxycarbonyl)propyl]wyosine(37) in tRNA(Phe) + S-adenosyl-L-homocysteine [RHEA:36903]
  7-[(3S)-(3-amino-3-methoxycarbonyl)propyl]wyosine(37) in tRNA(Phe) + S-adenosyl-L-methionine + CO2 = wybutosine(37) in tRNA(Phe) + S-adenosyl-L-homocysteine + 2 H(+) [RHEA:37119]
